# Protein modification > phosphorylation > AGC protein kinase superfamily > protein kinase (AGC-VII/NDR)

Organism: Amborella trichopoda
Source: MapMan bin assignment (PLAZA 5.0)

Genes assigned to this bin (3):
- ATR0763G179
- ATR0736G130
- ATR0051G007

Identifier: 18.4.6.4
Parent bin: Protein modification > phosphorylation > AGC protein kinase superfamily
